One subsystem of EMBL GEMs Lysinimicrobium flavum NBRC 109391, a genome-scale metabolic model of Lysinimicrobium flavum NBRC 109391: 10 reactions and 1 gene.
The model file names no subsystems; reactions are grouped by the subsystem or pathway that their identifiers have in BiGG, VMH, KEGG or MetaCyc, so a group may be only a fragment of its pathway.

1. 3,4DHBZt2
   3,4-Dihydroxybenzoate [extracellular space] <=> 3,4-Dihydroxybenzoate [periplasm]

2. CHOLS LPAREN ex RPAREN
   Choline sulfate [extracellular space] <=> Choline sulfate [periplasm]
   Genes: WP_062287325.1

3. Deoxyadenosine transport via diffusion (extracellular to periplasm)
   Deoxyadenosine [extracellular space] <=> Deoxyadenosine [periplasm]

4. Deoxycytidine transport via diffusion (extracellular to periplasm)
   Deoxycytidine [extracellular space] <=> Deoxycytidine [periplasm]

5. Fatty acid (dodecanoate) transport via facilitated irreversible diffusion (extracellular to periplasm)
   Dodecanoate (n-C12:0) [extracellular space] => Dodecanoate (n-C12:0) [periplasm]

6. 4-hydroxyphenylacetate transport via diffusion (extracellular to periplasm)
   4-Hydroxyphenylacetate [extracellular space] <=> 4-Hydroxyphenylacetate [periplasm]

7. Inosine transport via diffusion (extracellular to periplasm)
   Inosine [extracellular space] <=> Inosine [periplasm]

8. Protoheme transport irreversible out via diffusion (periplasm to extracellular)
   Protoheme [periplasm] => Protoheme [extracellular space]

9. Salmochelin S4 Fe III transport via ton system extracellular
   H+ [periplasm] + Salmochelin-S4-Fe-III [extracellular space] => H+ [cytosol] + Salmochelin-S4-Fe-III [periplasm]

10. Tetradecenoate transport via facilitated irreversible diffusion (extracellular to periplasm)
   Tetradecenoate (n-C14:1) [extracellular space] => Tetradecenoate (n-C14:1) [periplasm]

Subsystem: Transport, Outer Membrane